One subsystem of Path2Models BMID000000141889, a genome-scale metabolic model of Leishmania braziliensis MHOM/BR/75/M2904: 17 reactions and 9 genes.
The model assigns no subsystems; reactions are grouped by the KEGG pathway of their KEGG reaction, so a group may be only a fragment of its pathway. Arrows are two-way because the pipeline did not curate directions.

1. R07486, EC 1.14.21.6, 1.3.3.-
   2 H(+) + 5-dehydroavenasterol ⇌ avenasterol  (intracellular)
   Genes: LBRM_23_1420
   KEGG R07486

2. 5alpha-cholest-7-en-3beta-ol, NADH:oxygen 5-oxidoreductase, EC 1.14.21.6
   2 H2O + cholesta-5,7-dien-3beta-ol + NAD(+) ⇌ H(+) + NADH(2-) + dioxygen + 5alpha-cholest-7-en-3beta-ol  (intracellular)
   Genes: LBRM_23_1420
   KEGG R03310

3. 5alpha-cholest-7-en-3beta-ol, NADPH:oxygen 5-oxidoreductase, EC 1.14.21.6, 1.3.3.2
   2 H2O + NADP(+) + cholesta-5,7-dien-3beta-ol ⇌ H(+) + dioxygen + NADPH + 5alpha-cholest-7-en-3beta-ol  (intracellular)
   Genes: LBRM_23_1420
   KEGG R07215

4. sterol,NADPH:oxygen oxidoreductase (14-methyl cleaving), EC 1.14.13.70
   4 H2O + formate + 3 NADP(+) + 4α-methyl-5α-ergosta-8,14,24(28)-trien-3β-ol ⇌ 2 H(+) + obtusifoliol + 3 dioxygen + 3 NADPH  (intracellular)
   Genes: LBRM_11_0880
   KEGG R05731

5. Lanosterol,NADPH:oxygen oxidoreductase (14-methyl cleaving), EC 1.14.13.70
   2 H(+) + 3 dioxygen + lanosterol + 3 NADPH ⇌ 4,4-dimethyl-5alpha-cholesta-8,14,24-trien-3beta-ol + 4 H2O + formate + 3 NADP(+)  (intracellular)
   Genes: LBRM_11_0880
   KEGG R05640

6. 4,4-dimethyl-5a-cholesta-8,24-dien-3b-ol:NADP+ D14-oxidoreductase, EC 1.3.1.70
   H(+) + 4,4-dimethyl-5alpha-cholesta-8,14,24-trien-3beta-ol + NADPH ⇌ NADP(+) + 14-demethyllanosterol  (intracellular)
   Genes: LBRM_32_2550
   KEGG R05639

7. ergosterol:NADP+ Delta24(24(1))-oxidoreductase, EC 1.3.1.71
   H(+) + ergosta-5,7,22,24(28)-tetraen-3beta-ol + NADPH ⇌ NADP(+) + ergosterol  (intracellular)
   Genes: LBRM_33_0720
   KEGG R05641

8. 5alpha-cholest-7-en-3beta-ol, NAD(P)H:oxygen 5-oxidoreductase, EC 1.14.21.6
   H(+) + ergosta-5,7,24(28)-trien-3beta-ol + NADPH ⇌ NADP(+) + episterol  (intracellular)
   Genes: LBRM_23_1420
   KEGG R07505

9. R07497
   fecosterol ⇌ episterol  (intracellular)
   Genes: LBRM_29_2120
   KEGG R07497

10. R07491, EC 1.14.21.6
   episterol ⇌ ergosta-5,7,24(28)-trien-3beta-ol  (intracellular)
   Genes: LBRM_23_1420
   KEGG R07491

11. R07483, EC 1.3.1.70
   H(+) + NADPH + 4α-methyl-5α-ergosta-8,14,24(28)-trien-3β-ol ⇌ NADP(+) + 4α-methyl-5α-ergosta-8,24-dien-3β-ol  (intracellular)
   Genes: LBRM_32_2550
   KEGG R07483

12. presqualene-diphosphate diphosphate-lyase (reducing, squalene-forming), EC 1.3.1.-, 1.3.1.96, 2.5.1.21
   H(+) + presqualene diphosphate + NADPH ⇌ diphosphate(3-) + squalene + NADP(+)  (intracellular)
   Genes: LBRM_31_3310
   KEGG R02872

13. squalene,NADPH:oxygen oxidoreductase (2,3-epoxidizing), EC 1.14.13.132, 1.14.99.7
   H(+) + squalene + dioxygen + NADPH ⇌ (S)-2,3-epoxysqualene + H2O + NADP(+)  (intracellular)
   Genes: LBRM_13_1480
   KEGG R02874

14. (S)-2,3-Epoxysqualene mutase (cyclizing, lanosterol-forming), EC 5.4.99.7
   (S)-2,3-epoxysqualene ⇌ lanosterol  (intracellular)
   Genes: LBRM_06_0650
   KEGG R03199

15. farnesyl-diphosphate:farnesyl-diphosphate farnesyltransferase, EC 2.5.1.-, 2.5.1.103, 2.5.1.21, 2.5.1.96
   2 Farnesyl diphosphate ⇌ diphosphate(3-) + presqualene diphosphate  (intracellular)
   Genes: LBRM_31_3310
   KEGG R00702

16. R07481, EC 2.1.1.41
   H(+) + S-adenosyl-L-homocysteine + 24-methylenecycloartanol ⇌ cycloartenol + S-adenosyl-L-methionine  (intracellular)
   Genes: LBRM_35_2600
   KEGG R07481

17. S-Adenosyl-L-methionine:zymosterol C-methyltransferase, EC 2.1.1.41
   H(+) + fecosterol + S-adenosyl-L-homocysteine ⇌ S-adenosyl-L-methionine + zymosterol  (intracellular)
   Genes: LBRM_35_2600
   KEGG R04427

Subsystem: Steroid biosynthesis